Pathway: Peptidoglycan biosynthesis - Gottschalkiaceae bacterium SANA
KEGG pathway gbx00550
Organism: Gottschalkiaceae bacterium SANA (Prokaryotes > Bacteria > other Bacillota > unclassified Gottschalkiaceae)
Derived from the reference map by orthology, which does not show that the pathway is active here.
Only part of this genome's gene assignments is listed here.
Class: Metabolism > Glycan biosynthesis and metabolism

Peptidoglycan is a macromolecule made of long aminosugar strands cross-linked by short peptides. It forms the cell wall in bacteria surrounding the cytoplasmic membrane. The glycan strands are typically comprised of repeating N-acetylglucosamine (GlcNAc) and N-acetylmuramic acid (MurNAc) disaccharides. Each MurNAc is linked to a peptide of three to five amino acid residues. Disaccharide subunits are first assembled on the cytoplasmic side of the bacterial membrane on a polyisoprenoid anchor (lipid I and II). Polymerization of disaccharide subunits by transglycosylases and cross-linking of glycan strands by transpeptidases occur on the other side of the membrane. Bacterial cell wall biosynthesis inhibitors form a major class of antibiotics.

## Reactions
  UDP-N-acetyl-3-(1-carboxyvinyl)-D-glucosamine => UDP-N-acetylmuramate. UDP-N-acetylmuramate + NAD+ <=> UDP-N-acetyl-3-(1-carboxyvinyl)-D-glucosamine + NADH + H+ (R03191, EC 1.3.1.98). Catalysed by UDP-N-acetylmuramate dehydrogenase: murB (SANA_13570).
  UDP-N-acetylmuramate => UDP-N-acetylmuramoyl-L-alanine. ATP + UDP-N-acetylmuramate + L-Alanine <=> ADP + Orthophosphate + UDP-N-acetylmuramoyl-L-alanine (R03193, EC 6.3.2.8). Catalysed by UDP-N-acetylmuramate--alanine ligase: murC (SANA_24220).
  UDP-N-acetylmuramoyl-L-alanine => UDP-N-acetylmuramoyl-L-alanyl-D-glutamate. ATP + UDP-N-acetylmuramoyl-L-alanine + D-Glutamate <=> ADP + Orthophosphate + UDP-N-acetylmuramoyl-L-alanyl-D-glutamate (R02783, EC 6.3.2.9). Catalysed by UDP-N-acetylmuramoylalanine--D-glutamate ligase: murD (SANA_18370).
  UDP-N-acetylmuramoyl-L-alanyl-gamma-D-glutamyl-L-lysine + D-Alanyl-D-alanine => UDPMurNAc(oyl-L-Ala-D-gamma-Glu-L-Lys-D-Ala-D-Ala). ATP + UDP-N-acetylmuramoyl-L-alanyl-gamma-D-glutamyl-L-lysine + D-Alanyl-D-alanine <=> ADP + Orthophosphate + UDPMurNAc(oyl-L-Ala-D-gamma-Glu-L-Lys-D-Ala-D-Ala) (R04573, EC 6.3.2.10). Catalysed by UDP-N-acetylmuramoyl-tripeptide--D-alanyl-D-alanine ligase: SANA_21690.
  UDPMurNAc(oyl-L-Ala-D-gamma-Glu-L-Lys-D-Ala-D-Ala) + di-trans,poly-cis-Undecaprenyl phosphate => MurAc(oyl-L-Ala-D-gamma-Glu-L-Lys-D-Ala-D-Ala)-diphospho-undecaprenol. UDPMurNAc(oyl-L-Ala-D-gamma-Glu-L-Lys-D-Ala-D-Ala) + di-trans,poly-cis-Undecaprenyl phosphate <=> UMP + MurAc(oyl-L-Ala-D-gamma-Glu-L-Lys-D-Ala-D-Ala)-diphospho-undecaprenol (R05629, EC 2.7.8.13). Catalysed by phospho-N-acetylmuramoyl-pentapeptide-transferase: mraY (SANA_18380).
  MurAc(oyl-L-Ala-D-gamma-Glu-L-Lys-D-Ala-D-Ala)-diphospho-undecaprenol => Undecaprenyl-diphospho-N-acetylmuramoyl-(N-acetylglucosamine)-L-alanyl-gamma-D-glutamyl-L-lysyl-D-alanyl-D-alanine. MurAc(oyl-L-Ala-D-gamma-Glu-L-Lys-D-Ala-D-Ala)-diphospho-undecaprenol + UDP-N-acetyl-alpha-D-glucosamine <=> Undecaprenyl-diphospho-N-acetylmuramoyl-(N-acetylglucosamine)-L-alanyl-gamma-D-glutamyl-L-lysyl-D-alanyl-D-alanine + UDP (R05662, EC 2.4.1.227). Catalysed by UDP-N-acetylglucosamine--N-acetylmuramyl-(pentapeptide) pyrophosphoryl-undecaprenol N-acetylglucosamine transferase: murG (SANA_18350).
  UDP-N-acetylmuramoyl-L-alanyl-gamma-D-glutamyl-meso-2,6-diaminopimelate + D-Alanyl-D-alanine => UDP-N-acetylmuramoyl-L-alanyl-D-glutamyl-6-carboxy-L-lysyl-D-alanyl-D-alanine. ATP + UDP-N-acetylmuramoyl-L-alanyl-gamma-D-glutamyl-meso-2,6-diaminopimelate + D-Alanyl-D-alanine <=> ADP + Orthophosphate + UDP-N-acetylmuramoyl-L-alanyl-D-glutamyl-6-carboxy-L-lysyl-D-alanyl-D-alanine (R04617, EC 6.3.2.10). Catalysed by UDP-N-acetylmuramoyl-tripeptide--D-alanyl-D-alanine ligase: SANA_21690.
  UDP-N-acetylmuramoyl-L-alanyl-D-glutamyl-6-carboxy-L-lysyl-D-alanyl-D-alanine + di-trans,poly-cis-Undecaprenyl phosphate => Undecaprenyl-diphospho-N-acetylmuramoyl-L-alanyl-D-glutamyl-meso-2,6-diaminopimeloyl-D-alanyl-D-alanine. UDP-N-acetylmuramoyl-L-alanyl-D-glutamyl-6-carboxy-L-lysyl-D-alanyl-D-alanine + di-trans,poly-cis-Undecaprenyl phosphate <=> UMP + Undecaprenyl-diphospho-N-acetylmuramoyl-L-alanyl-D-glutamyl-meso-2,6-diaminopimeloyl-D-alanyl-D-alanine (R05630, EC 2.7.8.13). Catalysed by phospho-N-acetylmuramoyl-pentapeptide-transferase: mraY.
  Undecaprenyl-diphospho-N-acetylmuramoyl-L-alanyl-D-glutamyl-meso-2,6-diaminopimeloyl-D-alanyl-D-alanine => Undecaprenyl-diphospho-N-acetylmuramoyl-(N-acetylglucosamine)-L-alanyl-D-glutamyl-meso-2,6-diaminopimeloyl-D-alanyl-D-alanine. Undecaprenyl-diphospho-N-acetylmuramoyl-L-alanyl-D-glutamyl-meso-2,6-diaminopimeloyl-D-alanyl-D-alanine + UDP-N-acetyl-alpha-D-glucosamine <=> Undecaprenyl-diphospho-N-acetylmuramoyl-(N-acetylglucosamine)-L-alanyl-D-glutamyl-meso-2,6-diaminopimeloyl-D-alanyl-D-alanine + UDP (R05032, EC 2.4.1.227). Catalysed by UDP-N-acetylglucosamine--N-acetylmuramyl-(pentapeptide) pyrophosphoryl-undecaprenol N-acetylglucosamine transferase: murG.
  UDP-N-acetyl-3-(1-carboxyvinyl)-D-glucosamine => UDP-N-acetylmuramate. UDP-N-acetylmuramate + NADP+ <=> UDP-N-acetyl-3-(1-carboxyvinyl)-D-glucosamine + NADPH + H+ (R03192, EC 1.3.1.98). Catalysed by UDP-N-acetylmuramate dehydrogenase: murB.
  trans,trans-Farnesyl diphosphate => di-trans,poly-cis-Undecaprenyl diphosphate. trans,trans-Farnesyl diphosphate + 8 Isopentenyl diphosphate <=> di-trans,poly-cis-Undecaprenyl diphosphate + 8 Diphosphate (R06447, EC 2.5.1.31). Catalysed by undecaprenyl diphosphate synthase: uppS (SANA_17080).

## Other genes on the map
  spoVE (SANA_18360): peptidoglycan glycosyltransferase [K03588; EC 2.4.99.28]
  rodA (SANA_21990): peptidoglycan glycosyltransferase [K05837; EC 2.4.99.28]
